# RNA processing > RNA modification > tRNA methylation > TRM9-TRM112 tRNA uridine-methyltransferase complex > component TRM112

Organism: Helianthus annuus
Source: MapMan bin assignment (PLAZA 5.0)

Genes assigned to this bin (3):
- HanXRQChr03g0069311
- HanXRQChr04g0126451
- HanXRQChr07g0194691

Identifier: 16.5.7.4.2
Parent bin: RNA processing > RNA modification > tRNA methylation > TRM9-TRM112 tRNA uridine-methyltransferase complex
